A KEGG organism pathway
Organism: Silene latifolia (white campion) (Eukaryotes > Plants > Eudicots > Pink family)
Genes are placed on KEGG's reference pathway by orthology. The organism may not use every step.
Only part of this genome's gene assignments is listed here.

Reactions
- Long-chain acyl-CoA + Primary alcohol => Wax ester. Long-chain acyl-CoA + Long-chain alcohol <=> CoA + Wax ester (R13459, EC 2.3.1.75). Catalysed by long-chain-alcohol O-fatty-acyltransferase: 141655974.
- Hexadecanoic acid => 16-Hydroxypalmitate. Hexadecanoic acid + [Reduced NADPH---hemoprotein reductase] + Oxygen <=> 16-Hydroxypalmitate + [Oxidized NADPH---hemoprotein reductase] + H2O (R09451, EC 1.14.14.80). Catalysed by long-chain fatty acid omega-monooxygenase: 141633433.
- (9Z)-Octadecenoic acid => 18-Hydroxyoleate. (9Z)-Octadecenoic acid + [Reduced NADPH---hemoprotein reductase] + Oxygen <=> 18-Hydroxyoleate + [Oxidized NADPH---hemoprotein reductase] + H2O (R09452, EC 1.14.14.80). Catalysed by long-chain fatty acid omega-monooxygenase: 141619894; long-chain fatty acid omega-monooxygenase: 141633433.
- Docosanoic acid => 22-Hydroxydocosanoate. Docosanoic acid + NADPH + Oxygen + H+ <=> 22-Hydroxydocosanoate + NADP+ + H2O (R09454, EC 1.14.-.-). Catalysed by fatty acid omega-hydroxylase: 141611054.
- 9,10-Epoxystearate => 9,10-Epoxy-18-hydroxystearate. 9,10-Epoxystearate + NADPH + Oxygen + H+ <=> 9,10-Epoxy-18-hydroxystearate + NADP+ + H2O (R09453, EC 1.14.-.-). Catalysed by fatty acid omega-hydroxylase: 141601493, 141653889.

This pathway is Cutin, suberine and wax biosynthesis - Silene latifolia (white campion).
KEGG pathway slaf00073
Class: Metabolism > Lipid metabolism
